Pentose phosphate pathway in Pseudovibrio ascidiaceicola DSM 16392
Subsystem of EMBL GEMs Pseudovibrio ascidiaceicola DSM 16392, a genome-scale metabolic model of Pseudovibrio ascidiaceicola DSM 16392. It holds 13 reactions and 12 genes.
The model file names no subsystems; reactions are grouped by the subsystem or pathway that their identifiers have in BiGG, VMH, KEGG or MetaCyc, so a group may be only a fragment of its pathway.

1. 6-phosphogluconate dehydratase, EC 4.2.1.12
   6-Phospho-D-gluconate → 2-Dehydro-3-deoxy-D-gluconate 6-phosphate + H2O  (cytosol)
   Genes: WP_093521203.1

2. 2-dehydro-3-deoxy-phosphogluconate aldolase, EC 4.1.2.55
   2-Dehydro-3-deoxy-D-gluconate 6-phosphate → Glyceraldehyde 3-phosphate + Pyruvate  (cytosol)
   Genes: WP_063300938.1

3. Transaldolase, EC 2.2.1.2
   Glyceraldehyde 3-phosphate + Sedoheptulose 7-phosphate ⇌ D-Erythrose 4-phosphate + D-Fructose 6-phosphate  (cytosol)
   Genes: WP_057462970.1

4. Sedoheptulose 1,7-bisphosphate D-glyceraldehyde-3-phosphate-lyase, EC 4.1.2.13
   Sedoheptulose 1,7-bisphosphate ⇌ Dihydroxyacetone phosphate + D-Erythrose 4-phosphate  (cytosol)
   Genes: WP_063287135.1 or WP_093523911.1

5. Transketolase, EC 2.2.1.1
   D-Erythrose 4-phosphate + D-Xylulose 5-phosphate ⇌ D-Fructose 6-phosphate + Glyceraldehyde 3-phosphate  (cytosol)
   Genes: WP_093520132.1

6. Transketolase, EC 2.2.1.1
   Alpha-D-Ribose 5-phosphate + D-Xylulose 5-phosphate ⇌ Glyceraldehyde 3-phosphate + Sedoheptulose 7-phosphate  (cytosol)
   Genes: WP_093520132.1

7. Phosphofructokinase (s7p), EC 2.7.1.11
   ATP + Sedoheptulose 7-phosphate → ADP + H+ + Sedoheptulose 1,7-bisphosphate  (cytosol)

8. Glucose 6-phosphate dehydrogenase, EC 1.1.1.49
   D-Glucose 6-phosphate + NADP+ ⇌ 6-phospho-D-glucono-1,5-lactone + H+ + NADPH  (cytosol)
   Genes: WP_063312222.1

9. Glucose 6 phosphate isomerase, EC 5.3.1.9
   D-Glucose 6-phosphate ⇌ Beta D glucose 6 phosphate  (cytosol)
   Genes: WP_093521201.1

10. Beta-D-Glucose-6-phosphate NADP+ 1-oxoreductase, EC 1.1.1.49
   NADP+ + Beta D glucose 6 phosphate → 6-phospho-D-glucono-1,5-lactone + H+ + NADPH  (cytosol)
   Genes: WP_063312222.1

11. Phosphogluconate dehydrogenase, EC 1.1.1.44
   6-Phospho-D-gluconate + NADP+ → CO2 + NADPH + D-Ribulose 5-phosphate  (cytosol)
   Genes: WP_063309088.1

12. Ribulose 5-phosphate 3-epimerase, EC 5.1.3.1
   D-Ribulose 5-phosphate ⇌ D-Xylulose 5-phosphate  (cytosol)
   Genes: WP_063312158.1

13. Ribose-5-phosphate isomerase, EC 5.3.1.6
   Alpha-D-Ribose 5-phosphate ⇌ D-Ribulose 5-phosphate  (cytosol)
   Genes: WP_063310803.1 or WP_093523587.1

Genes: WP_063300938.1, WP_093521203.1, WP_063287135.1, WP_093523911.1, WP_063312222.1, WP_093521201.1, WP_063309088.1, WP_063312158.1, WP_063310803.1, WP_093523587.1, WP_057462970.1, WP_093520132.1